A KEGG organism pathway
Organism: Methylobacterium nodulans (Prokaryotes > Bacteria > Alphaproteobacteria > Methylobacterium)
The steps and any description are KEGG's general ones. This genome's genes are matched to them by orthology.

Reaction sequence 1:
Step 1: GTP => Formamidopyrimidine nucleoside triphosphate. GTP + H2O <=> Formamidopyrimidine nucleoside triphosphate (R00428, EC 3.5.4.16). Catalysed by GTP cyclohydrolase IA: Mnod_6263, Mnod_7919, Mnod_7173.
Step 2: Formamidopyrimidine nucleoside triphosphate => 2,5-Diaminopyrimidine nucleoside triphosphate. Formamidopyrimidine nucleoside triphosphate + H2O <=> 2,5-Diaminopyrimidine nucleoside triphosphate + Formate (R05046, EC 3.5.4.16). Catalysed by GTP cyclohydrolase IA: Mnod_6263, Mnod_7919, Mnod_7173.
Step 3: 2,5-Diaminopyrimidine nucleoside triphosphate <=> 2,5-Diamino-6-(5'-triphosphoryl-3',4'-trihydroxy-2'-oxopentyl)-amino-4-oxopyrimidine (R05048, EC 3.5.4.16). Catalysed by GTP cyclohydrolase IA: Mnod_6263, Mnod_7919, Mnod_7173.
Step 4: 2,5-Diamino-6-(5'-triphosphoryl-3',4'-trihydroxy-2'-oxopentyl)-amino-4-oxopyrimidine => 7,8-Dihydroneopterin 3'-triphosphate. 7,8-Dihydroneopterin 3'-triphosphate + H2O <=> 2,5-Diamino-6-(5'-triphosphoryl-3',4'-trihydroxy-2'-oxopentyl)-amino-4-oxopyrimidine (R04639, EC 3.5.4.16). Catalysed by GTP cyclohydrolase IA: Mnod_6263, Mnod_7919, Mnod_7173.
Step 5: 7,8-Dihydroneopterin 3'-triphosphate => 6-Carboxy-5,6,7,8-tetrahydropterin. 7,8-Dihydroneopterin 3'-triphosphate + H2O <=> 6-Carboxy-5,6,7,8-tetrahydropterin + Acetaldehyde + Triphosphate (R09959, EC 4.1.2.50). Catalysed by 6-pyruvoyltetrahydropterin/6-carboxytetrahydropterin synthase: Mnod_6746, Mnod_6262.
Step 6: 6-Carboxy-5,6,7,8-tetrahydropterin => 7-Carboxy-7-carbaguanine. 6-Carboxy-5,6,7,8-tetrahydropterin <=> 7-Carboxy-7-carbaguanine + Ammonia (R10002, EC 4.3.99.3). Catalysed by 7-carboxy-7-deazaguanine synthase: Mnod_6259, Mnod_6747.
Step 7: 7-Carboxy-7-carbaguanine => 7-Cyano-7-carbaguanine. 2 ATP + Ammonia + 7-Carboxy-7-carbaguanine <=> 2 AMP + 2 Diphosphate + 7-Cyano-7-carbaguanine (R09978, EC 6.3.4.20). Catalysed by 7-cyano-7-deazaguanine synthase: Mnod_6745, Mnod_6264.
Step 8: 7-Cyano-7-carbaguanine => 7-Aminomethyl-7-carbaguanine. 7-Aminomethyl-7-carbaguanine + 2 NADP+ <=> 7-Cyano-7-carbaguanine + 2 NADPH + 2 H+ (R07605, EC 1.7.1.13). Catalysed by 7-cyano-7-deazaguanine reductase: Mnod_6510.

Reaction sequence 2:
Step 1: GTP => (8S)-3',8-Cyclo-7,8-dihydroguanosine 5'-triphosphate. GTP + S-Adenosyl-L-methionine + Reduced acceptor <=> (8S)-3',8-Cyclo-7,8-dihydroguanosine 5'-triphosphate + 5'-Deoxyadenosine + L-Methionine + Acceptor (R09394, EC 4.1.99.22). Catalysed by GTP 3',8-cyclase: Mnod_6712, Mnod_2122.
Step 2: (8S)-3',8-Cyclo-7,8-dihydroguanosine 5'-triphosphate => Precursor Z. (8S)-3',8-Cyclo-7,8-dihydroguanosine 5'-triphosphate + H2O <=> Precursor Z + Diphosphate (R11372, EC 4.6.1.17). Catalysed by cyclic pyranopterin monophosphate synthase: Mnod_5577.
Step 3: Precursor Z => Molybdopterin. Precursor Z + 2 Thiocarboxy-[sulfur-carrier protein] <=> Molybdopterin + 2 Sulfur-carrier protein (R09395, EC 2.8.1.12). Catalysed by molybdopterin synthase catalytic subunit: Mnod_0740.
Step 4: Molybdopterin => Adenylated molybdopterin. ATP + Molybdopterin <=> Diphosphate + Adenylated molybdopterin (R09726, EC 2.7.7.75). Catalysed by molybdopterin adenylyltransferase: Mnod_6073; molybdopterin adenylyltransferase: Mnod_2121.
Step 5: Adenylated molybdopterin => Molybdoenzyme molybdenum cofactor. Adenylated molybdopterin + Molybdate <=> Molybdoenzyme molybdenum cofactor + AMP + H2O (R09735, EC 2.10.1.1). Catalysed by molybdopterin molybdotransferase: Mnod_2119, Mnod_5578, Mnod_5234, Mnod_5236, Mnod_5237.

Reaction sequence 3 (genes listed for only part of it):
Step 1: GTP => Formamidopyrimidine nucleoside triphosphate. Reaction R00428 (Mnod_6263, Mnod_7919, Mnod_7173), as in step 1 of reaction sequence 1.
Step 2: Formamidopyrimidine nucleoside triphosphate => 2,5-Diaminopyrimidine nucleoside triphosphate. Reaction R05046 (Mnod_6263, Mnod_7919, Mnod_7173), as in step 2 of reaction sequence 1.
Step 3: 2,5-Diaminopyrimidine nucleoside triphosphate => 2,5-Diamino-6-(5'-triphosphoryl-3',4'-trihydroxy-2'-oxopentyl)-amino-4-oxopyrimidine. Reaction R05048 (Mnod_6263, Mnod_7919, Mnod_7173), as in step 3 of reaction sequence 1.
Step 4: 2,5-Diamino-6-(5'-triphosphoryl-3',4'-trihydroxy-2'-oxopentyl)-amino-4-oxopyrimidine => 7,8-Dihydroneopterin 3'-triphosphate. Reaction R04639 (Mnod_6263, Mnod_7919, Mnod_7173), as in step 4 of reaction sequence 1.
Step 5: 7,8-Dihydroneopterin 3'-triphosphate => Dihydroneopterin phosphate. Reaction R04638. No gene is listed for this step.
Step 6: Dihydroneopterin phosphate => 7,8-Dihydroneopterin. Reaction R04621. No gene is listed for this step.
Step 7: 7,8-Dihydroneopterin => 6-(Hydroxymethyl)-7,8-dihydropterin. 7,8-Dihydroneopterin <=> Glycolaldehyde + 6-(Hydroxymethyl)-7,8-dihydropterin (R03504, EC 4.1.2.25). Catalysed by 7,8-dihydroneopterin aldolase/epimerase/oxygenase: Mnod_5982.
Step 8: 6-(Hydroxymethyl)-7,8-dihydropterin => 6-Hydroxymethyl-7,8-dihydropterin diphosphate. ATP + 6-(Hydroxymethyl)-7,8-dihydropterin <=> AMP + 6-Hydroxymethyl-7,8-dihydropterin diphosphate (R03503, EC 2.7.6.3). Catalysed by 2-amino-4-hydroxy-6-hydroxymethyldihydropteridine diphosphokinase: Mnod_5981.
Step 9: From the product of step 7: 6-(Hydroxymethyl)-7,8-dihydropterin => Dihydropteroate. 6-(Hydroxymethyl)-7,8-dihydropterin + 4-Aminobenzoate <=> Dihydropteroate + H2O (R03066, EC 2.5.1.15). Catalysed by dihydropteroate synthase: Mnod_5983.
Step 10: From the product of step 8: 6-Hydroxymethyl-7,8-dihydropterin diphosphate => Dihydropteroate. 6-Hydroxymethyl-7,8-dihydropterin diphosphate + 4-Aminobenzoate <=> Diphosphate + Dihydropteroate (R03067, EC 2.5.1.15). Catalysed by dihydropteroate synthase: Mnod_5983.
Step 11: Dihydropteroate => Dihydrofolate. ATP + Dihydropteroate + L-Glutamate <=> ADP + Orthophosphate + Dihydrofolate (R02237, EC 6.3.2.12, 6.3.2.17). Catalysed by dihydrofolate synthase / folylpolyglutamate synthase: Mnod_1623.
Step 12: Dihydrofolate <=> Tetrahydrofolate. Tetrahydrofolate + NAD+ <=> Dihydrofolate + NADH + H+ (R00936, EC 1.5.1.3). Catalysed by dihydrofolate reductase: Mnod_0700. Alternatively: Tetrahydrofolate + NADP+ <=> Dihydrofolate + NADPH + H+ (R00939, EC 1.5.1.3). Catalysed by dihydrofolate reductase: Mnod_0700.

Further reactions:
GTP => 2,5-Diamino-6-(5-phospho-D-ribosylamino)pyrimidin-4(3H)-one. GTP + 4 H2O <=> Formate + 2,5-Diamino-6-(5-phospho-D-ribosylamino)pyrimidin-4(3H)-one + 2 Orthophosphate (R00425, EC 3.5.4.25). Catalysed by GTP cyclohydrolase II: Mnod_0250; 3,4-dihydroxy 2-butanone 4-phosphate synthase / GTP cyclohydrolase II: Mnod_1874.
7,8-Dihydroneopterin 3'-triphosphate => 6-Pyruvoyltetrahydropterin. 7,8-Dihydroneopterin 3'-triphosphate <=> 6-Pyruvoyltetrahydropterin + Triphosphate (R04286, EC 4.2.3.12). Catalysed by 6-pyruvoyltetrahydropterin/6-carboxytetrahydropterin synthase: Mnod_6746, Mnod_6262.
7,8-Dihydroneopterin => 7,8-Dihydroxanthopterin. 7,8-Dihydroneopterin + Oxygen <=> 7,8-Dihydroxanthopterin + Formate + Glycolaldehyde (R11037, EC 1.13.11.81). Catalysed by 7,8-dihydroneopterin aldolase/epimerase/oxygenase: Mnod_5982.
7,8-Dihydroneopterin <=> 7,8-Dihydromonapterin (R11073, EC 5.1.99.8). Catalysed by 7,8-dihydroneopterin aldolase/epimerase/oxygenase: Mnod_5982.
4-(beta-D-Ribofuranosyl)aniline 5'-phosphate + 6-Hydroxymethyl-7,8-dihydropterin diphosphate => N-[(7,8-Dihydropterin-6-yl)methyl]-4-(beta-D-ribofuranosyl)aniline 5'-phosphate. 6-Hydroxymethyl-7,8-dihydropterin diphosphate + 4-(beta-D-Ribofuranosyl)aniline 5'-phosphate <=> N-[(7,8-Dihydropterin-6-yl)methyl]-4-(beta-D-ribofuranosyl)aniline 5'-phosphate + Diphosphate (R10339, EC 2.5.1.105). Catalysed by 7,8-dihydropterin-6-yl-methyl-4-(beta-D-ribofuranosyl)aminobenzene 5'-phosphate synthase: Mnod_7304, Mnod_7499.
Dihydrofolate <=> Folate. Dihydrofolate + NAD+ <=> Folate + NADH + H+ (R02235, EC 1.5.1.3). Catalysed by dihydrofolate reductase: Mnod_0700.
Folate => Tetrahydrofolate. Tetrahydrofolate + 2 NAD+ <=> Folate + 2 NADH + 2 H+ (R00937, EC 1.5.1.3). Catalysed by dihydrofolate reductase: Mnod_0700.
Tetrahydrofolate <=> THF-L-glutamate. ATP + Tetrahydrofolate + L-Glutamate <=> ADP + Orthophosphate + THF-L-glutamate (R00942, EC 6.3.2.17). Catalysed by dihydrofolate synthase / folylpolyglutamate synthase: Mnod_1623.
Folate => Tetrahydrofolate. Tetrahydrofolate + 2 NADP+ <=> Folate + 2 NADPH + 2 H+ (R00940, EC 1.5.1.3). Catalysed by dihydrofolate reductase: Mnod_0700.
Dihydrofolate <=> Folate. Dihydrofolate + NADP+ <=> Folate + NADPH + H+ (R02236, EC 1.5.1.3). Catalysed by dihydrofolate reductase: Mnod_0700.
4a-Hydroxytetrahydrobiopterin => Dihydrobiopterin. 4a-Hydroxytetrahydrobiopterin <=> Dihydrobiopterin + H2O (R04734, EC 4.2.1.96). Catalysed by 4a-hydroxytetrahydrobiopterin dehydratase: Mnod_8574, Mnod_5972.
7,8-Dihydrobiopterin => Tetrahydrobiopterin. Tetrahydrobiopterin + NADP+ <=> 7,8-Dihydrobiopterin + NADPH + H+ (R11765, EC 1.5.1.3). Catalysed by dihydrofolate reductase: Mnod_0700.
Molybdoenzyme molybdenum cofactor => Guanylyl molybdenum cofactor. Molybdoenzyme molybdenum cofactor + GTP <=> Guanylyl molybdenum cofactor + Diphosphate (R11581, EC 2.7.7.77). Catalysed by molybdenum cofactor guanylyltransferase: Mnod_7303.
Molybdoenzyme molybdenum cofactor => Cytidylyl molybdenum cofactor. Molybdoenzyme molybdenum cofactor + CTP <=> Cytidylyl molybdenum cofactor + Diphosphate (R11582, EC 2.7.7.76). Catalysed by molybdenum cofactor cytidylyltransferase: Mnod_1756, Mnod_1757.
Chorismate => 4-Amino-4-deoxychorismate. Chorismate + L-Glutamine <=> 4-Amino-4-deoxychorismate + L-Glutamate (R01716, EC 2.6.1.85). Catalysed by para-aminobenzoate synthetase component II: Mnod_0052; para-aminobenzoate synthetase component I: Mnod_0053.
7,8-Dihydromethanopterin => 5,6,7,8-Tetrahydromethanopterin. 5,6,7,8-Tetrahydromethanopterin + NADP+ <=> 7,8-Dihydromethanopterin + H+ + NADPH (R03388, EC 1.5.1.47). Catalysed by dihydromethanopterin reductase: Mnod_4627.
5,6,7,8-Tetrahydromethanopterin => Tetrahydrosarcinapterin. ATP + 5,6,7,8-Tetrahydromethanopterin + L-Glutamate <=> ADP + Orthophosphate + Tetrahydrosarcinapterin (R09594, EC 6.3.2.33). Catalysed by tetrahydromethanopterin:alpha-L-glutamate ligase: Mnod_6005.
5-Phospho-alpha-D-ribose 1-diphosphate + 4-Hydroxybenzoate => 4-(beta-D-Ribofuranosyl)phenol 5'-phosphate. 5-Phospho-alpha-D-ribose 1-diphosphate + 4-Hydroxybenzoate <=> 4-(beta-D-Ribofuranosyl)phenol 5'-phosphate + CO2 + Diphosphate (R11102, EC 2.4.2.54). Catalysed by beta-ribofuranosylaminobenzene 5'-phosphate synthase: Mnod_6001.
THF-polyglutamate <=> THF-polyglutamate. ATP + THF-polyglutamate(n) + L-Glutamate <=> ADP + Orthophosphate + THF-polyglutamate(n+1) (R04241, EC 6.3.2.17). Catalysed by dihydrofolate synthase / folylpolyglutamate synthase: Mnod_1623.

Compounds on the reference map, across all species:
GTP; Tetrahydrofolate; 5-Phospho-alpha-D-ribose 1-diphosphate; 4-Hydroxybenzoate; Chorismate; Glycolaldehyde; Dihydrobiopterin; Tetrahydrobiopterin; Dihydrofolate; Folate; 4-Aminobenzoate; Sepiapterin; Dihydropteroate; 5,6,7,8-Tetrahydromethanopterin; 6-(Hydroxymethyl)-7,8-dihydropterin; 2,5-Diamino-6-(5-phospho-D-ribosylamino)pyrimidin-4(3H)-one; Pyrimidodiazepine; 7,8-Dihydrobiopterin; THF-polyglutamate; 6-Pyruvoyltetrahydropterin; 6-Lactoyl-5,6,7,8-tetrahydropterin; 6-Hydroxymethyl-7,8-dihydropterin diphosphate; 7,8-Dihydroneopterin; 7,8-Dihydroneopterin 3'-triphosphate; Formamidopyrimidine nucleoside triphosphate; 2,5-Diaminopyrimidine nucleoside triphosphate; Molybdopterin; Dihydroneopterin phosphate; Neopterin; 7,8-Dihydromethanopterin; 2,5-Diamino-6-(5'-triphosphoryl-3',4'-trihydroxy-2'-oxopentyl)-amino-4-oxopyrimidine; Biopterin; THF-L-glutamate; 4-Amino-4-deoxychorismate; 4a-Hydroxytetrahydrobiopterin; 7-Cyano-7-carbaguanine; 7-Aminomethyl-7-carbaguanine; Molybdoenzyme molybdenum cofactor; Precursor Z; Tetrahydrosarcinapterin; Adenylated molybdopterin; Guanylyl molybdenum cofactor; 6-Carboxy-5,6,7,8-tetrahydropterin; 7-Carboxy-7-carbaguanine; L-threo-Tetrahydrobiopterin; 4-(beta-D-Ribofuranosyl)aniline 5'-phosphate; N-[(7,8-Dihydropterin-6-yl)methyl]-4-(beta-D-ribofuranosyl)aniline 5'-phosphate; 7,8-Dihydroneopterin 2'-phosphate; 7,8-Dihydroneopterin 2',3'-cyclic phosphate; 5,6,7,8-Tetrahydromonapterin; 7,8-Dihydromonapterin; 7,8-Dihydroxanthopterin; 7,8-Dihydromonapterin 3'-triphosphate; 4-(beta-D-Ribofuranosyl)phenol 5'-phosphate; (8S)-3',8-Cyclo-7,8-dihydroguanosine 5'-triphosphate; Cytidylyl molybdenum cofactor; Thio-molybdenum cofactor; 6-(1'-Hydroxy-2'-oxopropyl)-tetrahydropterin

This pathway is Folate biosynthesis - Methylobacterium nodulans.
KEGG pathway mno00790
Class: Metabolism > Metabolism of cofactors and vitamins

Modules complete in this genome:
Molybdenum cofactor biosynthesis, GTP => molybdenum cofactor (M00880)
PreQ1 biosynthesis, GTP => 7-Aminomethyl-7-deazaguanine (M00988)

Related pathways:
Purine metabolism; Benzoate degradation; Phenylalanine, tyrosine and tryptophan biosynthesis; One carbon pool by folate; Methane metabolism
